XMP biosynthesis via de novo pathway in Romboutsia weinsteinii

Class: Purine metabolism. Proteins placed by automatic annotation (unreviewed entries).

Sub-pathway: XMP from IMP
Step 1 of 1: IMP dehydrogenase (EC 1.1.1.205). Genes: guaB (CHL78_014810, A0A371J0F2)
  IMP + NAD(+) + H2O = XMP + NADH + H(+) [RHEA:11708]
